# Glycolysis / Gluconeogenesis - Chroococcidiopsis thermalis
KEGG pathway cthe00010
Organism: Chroococcidiopsis thermalis (Prokaryotes > Bacteria > Cyanobacteriota > Chroococcidiopsis)
The steps and any description are KEGG's general ones. This genome's genes are matched to them by orthology.
Class: Metabolism > Carbohydrate metabolism

Glycolysis (Embden-Meyerhof pathway), glucose => pyruvate (module M00001, complete in this genome)
1. alpha-D-Glucose => alpha-D-Glucose 6-phosphate. ATP + alpha-D-Glucose <=> ADP + alpha-D-Glucose 6-phosphate (R01786, EC 2.7.1.2). Catalysed by glucokinase: Chro_5333; glucokinase: Chro_0684, Chro_0327.
2. alpha-D-Glucose 6-phosphate <=> D-Fructose 6-phosphate (R13199, EC 5.3.1.9). Catalysed by glucose-6-phosphate isomerase: Chro_5000.
3. D-Fructose 6-phosphate => D-Fructose 1,6-bisphosphate. ATP + D-Fructose 6-phosphate <=> ADP + D-Fructose 1,6-bisphosphate (R00756, EC 2.7.1.11). Catalysed by ATP-dependent phosphofructokinase / diphosphate-dependent phosphofructokinase: Chro_4407, Chro_2782.
4. D-Fructose 1,6-bisphosphate <=> Glycerone phosphate + D-Glyceraldehyde 3-phosphate (R01068, EC 4.1.2.13). Catalysed by fructose-bisphosphate aldolase, class II: Chro_4878; fructose-bisphosphate aldolase, class I: Chro_5230.
5. Glycerone phosphate <=> D-Glyceraldehyde 3-phosphate. D-Glyceraldehyde 3-phosphate <=> Glycerone phosphate (R01015, EC 5.3.1.1). Catalysed by triosephosphate isomerase (TIM): Chro_2958.
6. D-Glyceraldehyde 3-phosphate <=> 3-Phospho-D-glyceroyl phosphate. D-Glyceraldehyde 3-phosphate + Orthophosphate + NAD+ <=> 3-Phospho-D-glyceroyl phosphate + NADH + H+ (R01061, EC 1.2.1.12, 1.2.1.59). Catalysed by glyceraldehyde 3-phosphate dehydrogenase (phosphorylating): Chro_0396; glyceraldehyde-3-phosphate dehydrogenase (NAD(P)+) (phosphorylating): Chro_4726. Alternatively: D-Glyceraldehyde 3-phosphate + Orthophosphate + NADP+ <=> 3-Phospho-D-glyceroyl phosphate + NADPH + H+ (R01063, EC 1.2.1.59). Catalysed by glyceraldehyde-3-phosphate dehydrogenase (NAD(P)+) (phosphorylating): Chro_4726.
7. 3-Phospho-D-glyceroyl phosphate <=> 3-Phospho-D-glycerate. ATP + 3-Phospho-D-glycerate <=> ADP + 3-Phospho-D-glyceroyl phosphate (R01512, EC 2.7.2.3). Catalysed by phosphoglycerate kinase: Chro_1092.
8. 3-Phospho-D-glycerate <=> 2-Phospho-D-glycerate. 2-Phospho-D-glycerate <=> 3-Phospho-D-glycerate (R01518, EC 5.4.2.11, 5.4.2.12). Catalysed by 2,3-bisphosphoglycerate-dependent phosphoglycerate mutase: Chro_2699; 2,3-bisphosphoglycerate-independent phosphoglycerate mutase: Chro_0161.
9. 2-Phospho-D-glycerate <=> Phosphoenolpyruvate. 2-Phospho-D-glycerate <=> Phosphoenolpyruvate + H2O (R00658, EC 4.2.1.11). Catalysed by enolase 1/2/3: Chro_2786.
10. Phosphoenolpyruvate => Pyruvate. ATP + Pyruvate <=> ADP + Phosphoenolpyruvate (R00200, EC 2.7.1.40). Catalysed by pyruvate kinase: Chro_3205.

Pyruvate oxidation, pyruvate => acetyl-CoA (module M00307, complete in this genome)
1. Pyruvate + Thiamin diphosphate => 2-(alpha-Hydroxyethyl)thiamine diphosphate. Pyruvate + Thiamin diphosphate <=> 2-(alpha-Hydroxyethyl)thiamine diphosphate + CO2 (R00014, EC 1.2.4.1). Catalysed by pyruvate dehydrogenase E1 component subunit alpha: Chro_1335; pyruvate dehydrogenase E1 component subunit beta: Chro_1465.
2. 2-(alpha-Hydroxyethyl)thiamine diphosphate + Enzyme N6-(lipoyl)lysine <=> [Dihydrolipoyllysine-residue acetyltransferase] S-acetyldihydrolipoyllysine + Thiamin diphosphate (R03270, EC 1.2.4.1). Catalysed by pyruvate dehydrogenase E1 component subunit alpha: Chro_1335; pyruvate dehydrogenase E1 component subunit beta: Chro_1465.
3. [Dihydrolipoyllysine-residue acetyltransferase] S-acetyldihydrolipoyllysine <=> Acetyl-CoA + Enzyme N6-(dihydrolipoyl)lysine. Acetyl-CoA + Enzyme N6-(dihydrolipoyl)lysine <=> CoA + [Dihydrolipoyllysine-residue acetyltransferase] S-acetyldihydrolipoyllysine (R02569, EC 2.3.1.12). Catalysed by pyruvate dehydrogenase E2 component (dihydrolipoyllysine-residue acetyltransferase): Chro_1978.
Alternative to steps 1-3: Pyruvate => Acetyl-CoA. Pyruvate + CoA + NAD+ <=> Acetyl-CoA + CO2 + NADH + H+ (R00209, EC 1.2.1.104). Catalysed by pyruvate dehydrogenase E1 component subunit alpha: Chro_1335; pyruvate dehydrogenase E1 component subunit beta: Chro_1465; dihydrolipoyl dehydrogenase: Chro_2880; pyruvate dehydrogenase E2 component (dihydrolipoyllysine-residue acetyltransferase): Chro_1978. Alternatively: 2 Reduced ferredoxin + Acetyl-CoA + CO2 + 2 H+ <=> 2 Oxidized ferredoxin + Pyruvate + CoA (R01196, EC 1.2.7.1). Catalysed by pyruvate-ferredoxin/flavodoxin oxidoreductase: Chro_4405. Alternatively: Pyruvate + CoA + Oxidized flavodoxin <=> Acetyl-CoA + CO2 + Reduced flavodoxin (R10866, EC 1.2.8.1). Catalysed by pyruvate-ferredoxin/flavodoxin oxidoreductase: Chro_4405.
4. Enzyme N6-(dihydrolipoyl)lysine <=> Enzyme N6-(lipoyl)lysine. Enzyme N6-(dihydrolipoyl)lysine + NAD+ <=> Enzyme N6-(lipoyl)lysine + NADH + H+ (R07618, EC 1.8.1.4). Catalysed by dihydrolipoyl dehydrogenase: Chro_2880.

Further reactions
D-Fructose 1,6-bisphosphate => D-Fructose 6-phosphate. D-Fructose 1,6-bisphosphate + H2O <=> D-Fructose 6-phosphate + Orthophosphate (R00762, EC 3.1.3.11). Catalysed by fructose-1,6-bisphosphatase I: Chro_0757; fructose-1,6-bisphosphatase II / sedoheptulose-1,7-bisphosphatase: Chro_5405.
beta-D-Glucose => beta-D-Glucose 6-phosphate. ATP + beta-D-Glucose <=> ADP + beta-D-Glucose 6-phosphate (R01600, EC 2.7.1.2). Catalysed by glucokinase: Chro_5333; glucokinase: Chro_0684, Chro_0327.
alpha-D-Glucose 6-phosphate <=> beta-D-Glucose 6-phosphate (R02739, EC 5.3.1.9). Catalysed by glucose-6-phosphate isomerase: Chro_5000.
alpha-D-Glucose 6-phosphate <=> beta-D-Fructose 6-phosphate (R02740, EC 5.3.1.9). Catalysed by glucose-6-phosphate isomerase: Chro_5000.
D-Fructose 6-phosphate <=> D-Fructose 1,6-bisphosphate. Diphosphate + D-Fructose 6-phosphate <=> Orthophosphate + D-Fructose 1,6-bisphosphate (R00764, EC 2.7.1.90). Catalysed by ATP-dependent phosphofructokinase / diphosphate-dependent phosphofructokinase: Chro_4407, Chro_2782.
Pyruvate <=> Phosphoenolpyruvate. ATP + Pyruvate + H2O <=> AMP + Phosphoenolpyruvate + Orthophosphate (R00199, EC 2.7.9.2). Catalysed by pyruvate, water dikinase: Chro_3161, Chro_1159, Chro_1627.
Acetate => Acetyl-CoA. ATP + Acetate + CoA <=> AMP + Diphosphate + Acetyl-CoA (R00235, EC 6.2.1.1). Catalysed by acetyl-CoA synthetase: Chro_2976, Chro_3309.
Acetaldehyde <=> Acetate. Acetaldehyde + NAD+ + H2O <=> Acetate + NADH + H+ (R00710, EC 1.2.1.3). Catalysed by aldehyde dehydrogenase (NAD+): Chro_5499.
Ethanol <=> Acetaldehyde. Ethanol + NADP+ <=> Acetaldehyde + NADPH + H+ (R00746, EC 1.1.1.2). Catalysed by alcohol/geraniol dehydrogenase (NADP+): Chro_0641.
Ethanol <=> Acetaldehyde. Ethanol + NAD+ <=> Acetaldehyde + NADH + H+ (R00754, EC 1.1.1.1). Catalysed by S-(hydroxymethyl)glutathione dehydrogenase / alcohol dehydrogenase: Chro_1599; alcohol dehydrogenase, propanol-preferring: Chro_2082.
D-Glucose 1-phosphate <=> alpha-D-Glucose 6-phosphate (R00959, EC 5.4.2.2). Catalysed by phosphoglucomutase: Chro_3562.

Modules complete in this genome
Glycolysis, core module involving three-carbon compounds (M00002)
Glycolysis (Embden-Meyerhof pathway), glucose => pyruvate (M00001)
Pyruvate oxidation, pyruvate => acetyl-CoA (M00307)
